Propanoyl-CoA degradation in Litoreibacter arenae DSM 19593

Class: Metabolic intermediate metabolism. Proteins placed by automatic annotation (unreviewed entries).

Sub-pathway: succinyl-CoA from propanoyl-CoA
Step 1 of 3: propionyl-CoA carboxylase (EC 6.4.1.3). Genes: thalar_01188 (S9QJ56)
  propanoyl-CoA + hydrogencarbonate + ATP = (S)-methylmalonyl-CoA + ADP + phosphate + H(+) [RHEA:23720]
